L-methionine biosynthesis via salvage pathway in Leptospira koniambonensis

Class: Amino-acid biosynthesis. Proteins placed by automatic annotation (unreviewed entries).

Sub-pathway: S-methyl-5-thio-alpha-D-ribose 1-phosphate from S-methyl-5'-thioadenosine (phosphorylase route)
Step 1 of 1: S-methyl-5'-thioadenosine phosphorylase (EC 2.4.2.28). Genes: mtnP (EHQ52_07090, A0A4R9J6U1)
  S-methyl-5'-thioadenosine + phosphate = 5-(methylsulfanyl)-alpha-D-ribose 1-phosphate + adenine [RHEA:11852]

Sub-pathway: L-methionine from S-methyl-5-thio-alpha-D-ribose 1-phosphate
Step 1 of 6: S-methyl-5-thioribose-1-phosphate isomerase (EC 5.3.1.23). Genes: mtnA (EHQ52_03210, A0A4R9JCA1)
  5-(methylsulfanyl)-alpha-D-ribose 1-phosphate = 5-(methylsulfanyl)-D-ribulose 1-phosphate [RHEA:19989]
Step 2 of 6: methylthioribulose 1-phosphate dehydratase (EC 4.2.1.109). Genes: mtnB (EHQ52_16975, A0A4R9J3K3)
  5-(methylsulfanyl)-D-ribulose 1-phosphate = 5-methylsulfanyl-2,3-dioxopentyl phosphate + H2O [RHEA:15549]
Step 5 of 6: acireductone dioxygenase (Fe(2+)-requiring) (EC 1.13.11.54); acireductone dioxygenase (Ni(2+)-requiring) (EC 1.13.11.53). Genes: mtnD (EHQ52_16970, A0A4R9J5P3)
  1,2-dihydroxy-5-(methylsulfanyl)pent-1-en-3-one + O2 = 4-methylsulfanyl-2-oxobutanoate + formate + 2 H(+) [RHEA:24504]
  1,2-dihydroxy-5-(methylsulfanyl)pent-1-en-3-one + O2 = 3-(methylsulfanyl)propanoate + CO + formate + 2 H(+) [RHEA:14161]
